A KEGG organism pathway
Organism: Acetobacter senegalensis (Prokaryotes > Bacteria > Alphaproteobacteria > Acetobacter)
Genes are placed on KEGG's reference pathway by orthology. The organism may not use every step.

## Reaction sequence 1 (genes listed for only part of it)
1) D-Glyceraldehyde 3-phosphate + Pyruvate <=> 1-Deoxy-D-xylulose 5-phosphate. Pyruvate + D-Glyceraldehyde 3-phosphate <=> 1-Deoxy-D-xylulose 5-phosphate + CO2 (R05636, EC 2.2.1.7). Catalysed by 1-deoxy-D-xylulose-5-phosphate synthase: dxs (ASN_2057), dxs (ASN_3367).
2) 1-Deoxy-D-xylulose 5-phosphate => 2-C-Methyl-D-erythritol 4-phosphate. 2-C-Methyl-D-erythritol 4-phosphate + NADP+ <=> 1-Deoxy-D-xylulose 5-phosphate + NADPH + H+ (R05688, EC 1.1.1.267). Catalysed by 1-deoxy-D-xylulose-5-phosphate reductoisomerase: dxr (ASN_2859).
3) 2-C-Methyl-D-erythritol 4-phosphate => 4-(Cytidine 5'-diphospho)-2-C-methyl-D-erythritol. 2-C-Methyl-D-erythritol 4-phosphate + CTP <=> 4-(Cytidine 5'-diphospho)-2-C-methyl-D-erythritol + Diphosphate (R05633, EC 2.7.7.60). Catalysed by 2-C-methyl-D-erythritol 4-phosphate cytidylyltransferase / 2-C-methyl-D-erythritol 2,4-cyclodiphosphate synthase: ispF (ASN_2959).
4) 4-(Cytidine 5'-diphospho)-2-C-methyl-D-erythritol => 2-Phospho-4-(cytidine 5'-diphospho)-2-C-methyl-D-erythritol. 4-(Cytidine 5'-diphospho)-2-C-methyl-D-erythritol + ATP <=> 2-Phospho-4-(cytidine 5'-diphospho)-2-C-methyl-D-erythritol + ADP (R05634, EC 2.7.1.148). Catalysed by 4-diphosphocytidyl-2-C-methyl-D-erythritol kinase: ispE (ASN_2068).
5) 2-Phospho-4-(cytidine 5'-diphospho)-2-C-methyl-D-erythritol => 2-C-Methyl-D-erythritol 2,4-cyclodiphosphate. 2-Phospho-4-(cytidine 5'-diphospho)-2-C-methyl-D-erythritol <=> 2-C-Methyl-D-erythritol 2,4-cyclodiphosphate + CMP (R05637, EC 4.6.1.12). Catalysed by 2-C-methyl-D-erythritol 4-phosphate cytidylyltransferase / 2-C-methyl-D-erythritol 2,4-cyclodiphosphate synthase: ispF.
6) 2-C-Methyl-D-erythritol 2,4-cyclodiphosphate => 1-Hydroxy-2-methyl-2-butenyl 4-diphosphate. 2-C-Methyl-D-erythritol 2,4-cyclodiphosphate + 2 Reduced ferredoxin <=> 1-Hydroxy-2-methyl-2-butenyl 4-diphosphate + H2O + 2 Oxidized ferredoxin (R08689, EC 1.17.7.1). Catalysed by (E)-4-hydroxy-3-methylbut-2-enyl-diphosphate synthase: ispG (ASN_3729). Alternatively: 1-Hydroxy-2-methyl-2-butenyl 4-diphosphate + H2O + Oxidized flavodoxin <=> 2-C-Methyl-D-erythritol 2,4-cyclodiphosphate + Reduced flavodoxin (R10859, EC 1.17.7.3). Catalysed by (E)-4-hydroxy-3-methylbut-2-enyl-diphosphate synthase: ispG.
7) 1-Hydroxy-2-methyl-2-butenyl 4-diphosphate => Isopentenyl diphosphate. 1-Hydroxy-2-methyl-2-butenyl 4-diphosphate + 2 Reduced ferredoxin + 2 H+ <=> Isopentenyl diphosphate + 2 Oxidized ferredoxin + H2O (R05884, EC 1.17.7.4). Catalysed by 4-hydroxy-3-methylbut-2-en-1-yl diphosphate reductase: ispH (ASN_721).
8) Isopentenyl diphosphate <=> Dimethylallyl diphosphate. Reaction R01123. No gene is listed for this step.

## Reaction sequence 2 (genes listed for only part of it)
1) Dimethylallyl diphosphate + Isopentenyl diphosphate => Geranyl diphosphate. Dimethylallyl diphosphate + Isopentenyl diphosphate <=> Diphosphate + Geranyl diphosphate (R01658, EC 2.5.1.1). Catalysed by farnesyl diphosphate synthase: ispA (ASN_3368).
2) Geranyl diphosphate + Isopentenyl diphosphate => trans,trans-Farnesyl diphosphate. Geranyl diphosphate + Isopentenyl diphosphate <=> Diphosphate + trans,trans-Farnesyl diphosphate (R02003, EC 2.5.1.10). Catalysed by farnesyl diphosphate synthase: ispA.
3) trans,trans-Farnesyl diphosphate + Isopentenyl diphosphate => Geranylgeranyl diphosphate. Reaction R02061. No gene is listed for this step.

## Further reactions
* 1-Hydroxy-2-methyl-2-butenyl 4-diphosphate => Dimethylallyl diphosphate. Dimethylallyl diphosphate + 2 Oxidized ferredoxin + H2O <=> 1-Hydroxy-2-methyl-2-butenyl 4-diphosphate + 2 Reduced ferredoxin + 2 H+ (R08210, EC 1.17.7.4). Catalysed by 4-hydroxy-3-methylbut-2-en-1-yl diphosphate reductase: ispH.
* trans,trans-Farnesyl diphosphate => di-trans,poly-cis-Undecaprenyl diphosphate. trans,trans-Farnesyl diphosphate + 8 Isopentenyl diphosphate <=> di-trans,poly-cis-Undecaprenyl diphosphate + 8 Diphosphate (R06447, EC 2.5.1.31). Catalysed by undecaprenyl diphosphate synthase: uppS (ASN_2857).
* trans,trans-Farnesyl diphosphate => all-trans-Octaprenyl diphosphate. trans,trans-Farnesyl diphosphate + 5 Isopentenyl diphosphate <=> all-trans-Octaprenyl diphosphate + 5 Diphosphate (R09248, EC 2.5.1.90). Catalysed by octaprenyl-diphosphate synthase: ispB (ASN_3806).

This pathway is Terpenoid backbone biosynthesis - Acetobacter senegalensis.
KEGG pathway asz00900
Class: Metabolism > Metabolism of terpenoids and polyketides

Terpenoids, also known as isoprenoids, are a large class of natural products consisting of isoprene (C5) units. There are two biosynthetic pathways, the mevalonate pathway and the non-mevalonate pathway or the MEP/DOXP pathway, for the terpenoid building blocks: isopentenyl diphosphate (IPP) and dimethylallyl diphosphate (DMAPP). The action of prenyltransferases then generates higher-order building blocks: geranyl diphosphate (GPP), farsenyl diphosphate (FPP), and geranylgeranyl diphosphate (GGPP), which are the precursors of monoterpenoids (C10), sesquiterpenoids (C15), and diterpenoids (C20), respectively. Condensation of these building blocks gives rise to the precursors of sterols (C30) and carotenoids (C40). The MEP/DOXP pathway is absent in higher animals and fungi, but in green plants the MEP/DOXP and mevalonate pathways co-exist in separate cellular compartments. The MEP/DOXP pathway, operating in the plastids, is responsible for the formation of essential oil monoterpenes and linalyl acetate, some sesquiterpenes, diterpenes, and carotenoids and phytol. The mevalonate pathway, operating in the cytosol, gives rise to triterpenes, sterols, and most sesquiterpenes.
